Pathway: Inositol phosphate metabolism - Zygosaccharomyces rouxii
KEGG pathway zro00562
Organism: Zygosaccharomyces rouxii (Eukaryotes > Fungi > Ascomycetes > Saccharomycetes)
Derived from the reference map by orthology, which does not show that the pathway is active here.
Class: Metabolism > Carbohydrate metabolism

[Inositol phosphate metabolism, PI=> PIP2 => Ins(1,4,5)P3 => Ins(1,3,4,5)P4 (module M00130, partly present)]
(1) 1-Phosphatidyl-D-myo-inositol => 1-Phosphatidyl-1D-myo-inositol 4-phosphate. ATP + 1-Phosphatidyl-D-myo-inositol <=> ADP + 1-Phosphatidyl-1D-myo-inositol 4-phosphate (R03361, EC 2.7.1.67). Catalysed by phosphatidylinositol 4-kinase A: ZYRO0G19888g; phosphatidylinositol 4-kinase type 2: ZYRO0F01958g; phosphatidylinositol 4-kinase B: ZYRO0F16610g.
(2) 1-Phosphatidyl-1D-myo-inositol 4-phosphate => 1-Phosphatidyl-D-myo-inositol 4,5-bisphosphate. ATP + 1-Phosphatidyl-1D-myo-inositol 4-phosphate <=> ADP + 1-Phosphatidyl-D-myo-inositol 4,5-bisphosphate (R03469, EC 2.7.1.68). Catalysed by 1-phosphatidylinositol-4-phosphate 5-kinase: ZYRO0C04730g.
(3) 1-Phosphatidyl-D-myo-inositol 4,5-bisphosphate => D-myo-Inositol 1,4,5-trisphosphate. Reaction R03435. No gene is listed for this step.
(4) D-myo-Inositol 1,4,5-trisphosphate => 1D-myo-Inositol 1,3,4,5-tetrakisphosphate. Reaction R03433. No gene is listed for this step.

[Further reactions]
1-Phosphatidyl-D-myo-inositol => 1-Phosphatidyl-1D-myo-inositol 3-phosphate. ATP + 1-Phosphatidyl-D-myo-inositol <=> ADP + 1-Phosphatidyl-1D-myo-inositol 3-phosphate (R03362, EC 2.7.1.137). Catalysed by phosphatidylinositol 3-kinase: ZYRO0C04356g.
1-Phosphatidyl-D-myo-inositol 4,5-bisphosphate => 1-Phosphatidyl-1D-myo-inositol 4-phosphate. 1-Phosphatidyl-D-myo-inositol 4,5-bisphosphate + H2O <=> 1-Phosphatidyl-1D-myo-inositol 4-phosphate + Orthophosphate (R04404, EC 3.1.3.36). Catalysed by synaptojanin: ZYRO0B09702g, ZYRO0D09394g.
1-Phosphatidyl-1D-myo-inositol 3,5-bisphosphate => 1-Phosphatidyl-1D-myo-inositol 5-phosphate. 1-Phosphatidyl-1D-myo-inositol 3,5-bisphosphate + H2O <=> 1-Phosphatidyl-1D-myo-inositol 5-phosphate + Orthophosphate (R10928, EC 3.1.3.95). Catalysed by myotubularin-related protein 6/7/8: ZYRO0G18062g.
Phosphatidylinositol-3,4,5-trisphosphate => 1-Phosphatidyl-1D-myo-inositol 3,4-bisphosphate. Phosphatidylinositol-3,4,5-trisphosphate + H2O <=> 1-Phosphatidyl-1D-myo-inositol 3,4-bisphosphate + Orthophosphate (R09827, EC 3.1.3.36). Catalysed by synaptojanin: ZYRO0B09702g, ZYRO0D09394g.
1-Phosphatidyl-1D-myo-inositol 4-phosphate => 1-Phosphatidyl-D-myo-inositol. 1-Phosphatidyl-1D-myo-inositol 4-phosphate + H2O <=> 1-Phosphatidyl-D-myo-inositol + Orthophosphate (R11680, EC 3.1.3.-). Catalysed by phosphatidylinositol 4-phosphatase: ZYRO0G02398g.

[Other genes on the map]
ZYRO0F00352g: phosphatidylinositol phospholipase
